Galactose metabolism in Streptococcus vicugnae

Class: Carbohydrate metabolism. Proteins placed by automatic annotation (unreviewed entries).

Member: galactokinase (EC 2.7.1.6). Genes: galK (E0E04_00065, A0A4R5G6Y8)
  alpha-D-galactose + ATP = alpha-D-galactose 1-phosphate + ADP + H(+) [RHEA:13553]
Member: UDP-glucose--hexose-1-phosphate uridylyltransferase (EC 2.7.7.12). Genes: galT (E0E04_00060, A0A4R5G7R9)
  alpha-D-galactose 1-phosphate + UDP-alpha-D-glucose = alpha-D-glucose 1-phosphate + UDP-alpha-D-galactose [RHEA:13989]
Member: UDP-glucose 4-epimerase (EC 5.1.3.2). Genes: galE (E0E04_00055, A0A4R5G8D8)
  UDP-alpha-D-glucose = UDP-alpha-D-galactose [RHEA:22168]
